A KEGG organism pathway
Organism: Aequorivita ciconiae (Prokaryotes > Bacteria > Bacteroidota > Aequorivita)
Projected from a reference pathway through KEGG orthologs, so not all of it need apply to this organism.

[Reactions]
- L-Selenocysteine => L-Alanine + Hydrogen selenide. L-Selenocysteine + Reduced acceptor <=> Hydrogen selenide + L-Alanine + Acceptor (R03599, EC 4.4.1.16). Catalysed by cysteine desulfurase / selenocysteine lyase: EI546_10595.
- Selenate => Adenylyl selenate. ATP + Selenate <=> Diphosphate + Adenylyl selenate (R04929, EC 2.7.7.4). Catalysed by sulfate adenylyltransferase subunit 1: EI546_06020; sulfate adenylyltransferase subunit 2: cysD (EI546_06025).
- L-Selenocystathionine => Selenohomocysteine. L-Selenocystathionine + H2O <=> Selenohomocysteine + Ammonia + Pyruvate (R04941, EC 4.4.1.13). Catalysed by cysteine-S-conjugate beta-lyase: EI546_02295, EI546_12340.
- L-Selenomethionine => Methaneselenol. L-Selenomethionine + H2O <=> Methaneselenol + Ammonia + 2-Oxobutanoate (R04770, EC 4.4.1.11). Catalysed by methionine-gamma-lyase: EI546_01445.
- L-Selenomethionine => Selenomethionyl-tRNA(Met). ATP + L-Selenomethionine + tRNA(Met) <=> AMP + Diphosphate + Selenomethionyl-tRNA(Met) (R04773, EC 6.1.1.10). Catalysed by methionyl-tRNA synthetase: EI546_11850.
- Selenite => Hydrogen selenide. Hydrogen selenide + 3 NADP+ + 3 H2O <=> Selenite + 3 NADPH + 5 H+ (R03596, EC 1.8.1.9). Catalysed by thioredoxin reductase (NADPH): trxB (EI546_03250), EI546_08810.
- Methylselenic acid => Methaneselenol. 2 NADPH + 2 H+ + Methylselenic acid <=> 2 NADP+ + 2 H2O + Methaneselenol (R09372, EC 1.8.1.9). Catalysed by thioredoxin reductase (NADPH): trxB, EI546_08810.

Name of this pathway: Selenocompound metabolism - Aequorivita ciconiae
KEGG pathway aev00450
Class: Metabolism > Metabolism of other amino acids
